# LOC100274493
Organism: Zea mays

Receptors in cell-cell communication lists:
- A0A317Y3B7: listed by PlantPhoneDB; from orthologs
- B6U4D1: listed by PlantPhoneDB; from orthologs
- LOC103630365: listed by PlantPhoneDB; from orthologs
- LOC103637649: listed by PlantPhoneDB; from orthologs